Organism: Hydrogenophilus thermoluteolus. Proteins placed by automatic annotation (unreviewed entries).

Sub-pathway: D-glyceraldehyde 3-phosphate and glycerone phosphate from D-glucose
Step 2 of 4: glucose-6-phosphate isomerase (EC 5.3.1.9). Genes: pgi (HPTL_0488, A0A2Z6DWD0)
  alpha-D-glucose 6-phosphate = beta-D-fructose 6-phosphate [RHEA:11816]
Step 3 of 4: diphosphate--fructose-6-phosphate 1-phosphotransferase (EC 2.7.1.90). Genes: pfkA (HPTL_1166, A0A2Z6DYH2)
  beta-D-fructose 6-phosphate + diphosphate = beta-D-fructose 1,6-bisphosphate + phosphate + H(+) [RHEA:13613]
Step 4 of 4: fructose-bisphosphate aldolase (EC 4.1.2.13). Genes: HPTL_0825 (A0A2Z6DXA7)
  beta-D-fructose 1,6-bisphosphate = D-glyceraldehyde 3-phosphate + dihydroxyacetone phosphate [RHEA:14729]

Sub-pathway: D-glyceraldehyde 3-phosphate from glycerone phosphate
Step 1 of 1: triose-phosphate isomerase (EC 5.3.1.1). Genes: tpiA (HPTL_1183, A0A2Z6DY84)
  D-glyceraldehyde 3-phosphate = dihydroxyacetone phosphate [RHEA:18585]

Sub-pathway: pyruvate from D-glyceraldehyde 3-phosphate
Step 2 of 5: phosphoglycerate kinase (EC 2.7.2.3). Genes: pgk (HPTL_0826, A0A2Z6DX83)
  (2R)-3-phosphoglycerate + ATP = (2R)-3-phospho-glyceroyl phosphate + ADP [RHEA:14801]
Step 3 of 5: phosphoglycerate mutase (2,3-diphosphoglycerate-dependent) (EC 5.4.2.11); phosphoglycerate mutase (2,3-diphosphoglycerate-independent) (EC 5.4.2.12). Genes: gpmA (HPTL_1290, A0A2Z6DYF5)
  (2R)-2-phosphoglycerate = (2R)-3-phosphoglycerate [RHEA:15901]
Step 4 of 5: phosphopyruvate hydratase (EC 4.2.1.11). Genes: eno (HPTL_1578, A0A2Z6DZR6)
  (2R)-2-phosphoglycerate = phosphoenolpyruvate + H2O [RHEA:10164]
Step 5 of 5: pyruvate kinase (EC 2.7.1.40). Genes: pyk (Q9ZA12), pykA (HPTL_0833, A0A2Z6DXA2)
  pyruvate + ATP = phosphoenolpyruvate + ADP + H(+) [RHEA:18157]

Pathway: glycolysis (carbohydrate degradation) in Hydrogenophilus thermoluteolus.
